Oxidative phosphorylation in Tribolium castaneum

Class: Energy metabolism. Proteins placed by automatic annotation (unreviewed entries).

Member: cytochrome-c oxidase (EC 7.1.1.9). Genes: cox1 (A7X7X7), COI (A0A097F8B1), COX1 (A0A0U1XAJ0)
  4 Fe(II)-[cytochrome c] + O2 + 8 H(+)(in) = 4 Fe(III)-[cytochrome c] + 2 H2O + 4 H(+)(out) [RHEA:11436]
Other members. Genes: AUGUSTUS-3.0.2_30048 (TcasGA2_TC030048, D6WQ77), AUGUSTUS-3.0.2_30046 (TcasGA2_TC030046, D6WQX1), AUGUSTUS-3.0.2_30045 (TcasGA2_TC030045, D6WQX4), AUGUSTUS-3.0.2_09512 (TcasGA2_TC009512, D6WRY0), AUGUSTUS-3.0.2_09255 (TcasGA2_TC009255, D6WSE8), cox-c (TcasGA2_TC030047, D6WSM8), AUGUSTUS-3.0.2_06519 (TcasGA2_TC006519, D6WXC3), AUGUSTUS-3.0.2_11006 (TcasGA2_TC011006, D6X508), AUGUSTUS-3.0.2_01862 (TcasGA2_TC001862, D7EJQ8)
